Carbohydrates and related molecules in Rhodothermus marinus DSM 4252
Subsystem of EMBL GEMs Rhodothermus marinus DSM 4252, a genome-scale metabolic model of Rhodothermus marinus DSM 4252. It holds 5 reactions and 3 genes.
The model file names no subsystems; reactions are grouped by the subsystem or pathway that their identifiers have in BiGG, VMH, KEGG or MetaCyc, so a group may be only a fragment of its pathway.

- H2O + NAD+ + Propanal -> 2 H+ + NADH + Propionate (n-C3:0) in the cytosol. Aldehyde dehydrogenase  propanal  NAD, encoded by WP_014067569.1.
- H2O + NAD+ + Hexanal -> 2 H+ + Hexanoate (n-C6:0) + NADH in the cytosol. Aldehyde dehydrogenase  hexanal  NAD (EC 1.2.1.3, 1.2.1.36, 1.2.1.48), encoded by WP_014067569.1.
- L-Arabinose + H+ + NADPH <-> NADP+ + L Arabinitol in the cytosol. Arabinose reductase (EC 1.1.1.2, 1.1.1.21), encoded by WP_012842686.1.
- H2O + Formamide -> Formate + Ammonium in the cytosol. FORAMD (EC 3.5.1.49), no gene assigned.
- 3 H2O + Alpha L Arabinan -> 3 L-Arabinose in the extracellular space. Alpha N arabinofuranosidase, encoded by WP_012842989.1.

Genes: WP_014067569.1, WP_012842686.1, WP_012842989.1